Organism: Melaminivora suipulveris. Proteins placed by automatic annotation (unreviewed entries).

Sub-pathway: protein N(6)-(lipoyl)lysine from octanoyl-[acyl-carrier-protein]
Step 1 of 2: lipoyl(octanoyl) transferase (EC 2.3.1.181). Genes: lipB (C6568_07525, A0A2R3QBG1)
  octanoyl-[ACP] + L-lysyl-[protein] = N(6)-octanoyl-L-lysyl-[protein] + holo-[ACP] + H(+) [RHEA:17665]
Step 2 of 2: lipoyl synthase (EC 2.8.1.8). Genes: lipA (C6568_07530, A0A2R3QBH1)
  [[Fe-S] cluster scaffold protein carrying a second [4Fe-4S](2+) cluster] + N(6)-octanoyl-L-lysyl-[protein] + 2 oxidized [2Fe-2S]-[ferredoxin] + 2 S-adenosyl-L-methionine + 4 H(+) = [[Fe-S] cluster scaffold protein] + N(6)-[(R)-dihydrolipoyl]-L-lysyl-[protein] + 4 Fe(3+) + 2 hydrogen sulfide + 2 5'-deoxyadenosine + 2 L-methionine + 2 reduced [2Fe-2S]-[ferredoxin] [RHEA:16585]

Pathway: protein lipoylation via endogenous pathway (protein modification) in Melaminivora suipulveris.
